Organism: Pulveribacter suum. Proteins placed by automatic annotation (unreviewed entries).

Sub-pathway: 7,8-dihydrofolate from 2-amino-4-hydroxy-6-hydroxymethyl-7,8-dihydropteridine diphosphate and 4-aminobenzoate
Step 1 of 2: dihydropteroate synthase (EC 2.5.1.15). Genes: folP (C7H73_09640, A0A2P1NLF9)
  (7,8-dihydropterin-6-yl)methyl diphosphate + 4-aminobenzoate = 7,8-dihydropteroate + diphosphate [RHEA:19949]
Step 2 of 2: tetrahydrofolate synthase (EC 6.3.2.17); dihydrofolate synthase (EC 6.3.2.12). Genes: C7H73_07455 (A0A2P1NKD7)
  (6S)-5,6,7,8-tetrahydrofolyl-(gamma-L-Glu)(n) + L-glutamate + ATP = (6S)-5,6,7,8-tetrahydrofolyl-(gamma-L-Glu)(n+1) + ADP + phosphate + H(+) [RHEA:10580]
  7,8-dihydropteroate + L-glutamate + ATP = 7,8-dihydrofolate + ADP + phosphate + H(+) [RHEA:23584]
  10-formyltetrahydrofolyl-(gamma-L-Glu)(n) + L-glutamate + ATP = 10-formyltetrahydrofolyl-(gamma-L-Glu)(n+1) + ADP + phosphate + H(+) [RHEA:51904]
  (6R)-5,10-methylenetetrahydrofolyl-(gamma-L-Glu)(n) + L-glutamate + ATP = (6R)-5,10-methylenetetrahydrofolyl-(gamma-L-Glu)(n+1) + ADP + phosphate + H(+) [RHEA:51912]

Sub-pathway: 5,6,7,8-tetrahydrofolate from 7,8-dihydrofolate
Step 1 of 1: dihydrofolate reductase (EC 1.5.1.3). Genes: C7H73_06740 (A0A2P1NPP8)
  (6S)-5,6,7,8-tetrahydrofolate + NADP(+) = 7,8-dihydrofolate + NADPH + H(+) [RHEA:15009]

Not placed at a step:
Other members. Genes: folK (C7H73_06455, A0A2P1NK17)

Pathway: tetrahydrofolate biosynthesis (cofactor biosynthesis) in Pulveribacter suum.
